L-proline degradation into L-glutamate in Methylocella tundrae

Class: Amino-acid degradation. Proteins placed by automatic annotation (unreviewed entries).

Sub-pathway: L-glutamate from L-proline
Step 2 of 2: L-glutamate gamma-semialdehyde dehydrogenase (EC 1.2.1.88); proline dehydrogenase (EC 1.5.5.2). Genes: MPC4_210060 (A0A8B6M7E9)
  L-glutamate 5-semialdehyde + NAD(+) + H2O = L-glutamate + NADH + 2 H(+) [RHEA:30235]
  L-proline + a quinone = (S)-1-pyrroline-5-carboxylate + a quinol + H(+) [RHEA:23784]
